LPS core biosynthesis in Salinispora tropica CNB-440

Class: Bacterial outer membrane biogenesis. Proteins placed by automatic annotation (unreviewed entries).

Member: D-glycero-beta-D-manno-heptose 1-phosphate adenylyltransferase (EC 2.7.7.70). Genes: Strop_3975 (A4XBU8)
  D-glycero-beta-D-manno-heptose 1-phosphate + ATP + H(+) = ADP-D-glycero-beta-D-manno-heptose + diphosphate [RHEA:27465]
